A KEGG organism pathway
Organism: Agromyces protaetiae (Prokaryotes > Bacteria > Actinomycetota > Agromyces)
Derived from the reference map by orthology, which does not show that the pathway is active here.
Only part of this genome's gene assignments is listed here.

Interactions and regulation (reference wiring, genes placed by orthology):
  Nitrate/Nitrite is linked to ET445_11405 [narX] (relation type not given).
  CO is linked to ET445_03650 [devS] (relation type not given).
  Nitric oxide is linked to ET445_03650 [devS] (relation type not given).

Genes:
  ET445_13280: cytochrome ubiquinol oxidase subunit I [K00425; EC 7.1.1.7]
  cydB (ET445_13275): cytochrome d ubiquinol oxidase subunit II [K00426; EC 7.1.1.7]
  ET445_14960: acetyl-CoA C-acetyltransferase [K00626; EC 2.3.1.9]
  ET445_16740: cellobiohydrolase [K01179; EC 3.2.1.4]
  glsA (ET445_05135): glutaminase A [K01425; EC 3.5.1.2]
  ET445_14400: CoA ester lyase [K01644; EC 4.1.3.34]
  ET445_15785: hypothetical protein [K01791; EC 5.1.3.14]
  glnA (ET445_12805): type I glutamate--ammonia ligase [K01915; EC 6.3.1.2]
  ET445_12815: glutamine synthetase [K01915; EC 6.3.1.2]
  ET445_01605: phosphate ABC transporter substrate-binding protein PstS [K02040]
  pstS (ET445_07965): phosphate ABC transporter substrate-binding protein PstS [K02040]
  ET445_12040: heme A synthase [K02259; EC 1.17.99.9]
  ET445_10180: CpaF family protein [K02283; EC 7.4.2.8]
  ET445_16395: TadA family conjugal transfer-associated ATPase [K02283; EC 7.4.2.8]
  dnaA (ET445_03920): chromosomal replication initiator protein [K02313]
  ET445_02205: PDZ domain-containing protein [K04771; EC 3.4.21.107]
  ET445_02475: D-alanyl-D-alanine carboxypeptidase family protein [K07260; EC 3.4.17.14]
  ET445_10580: peptidase M15 [K07260; EC 3.4.17.14]
  ET445_15615: HAMP domain-containing histidine kinase [K07654; EC 2.7.13.3]
  ET445_11405: response regulator [K07673; EC 2.7.13.3]
  ET445_03650: GAF domain-containing protein [K07682; EC 2.7.13.3]
  ET445_05030: anaerobic C4-dicarboxylate transporter [K07792]
  ET445_10590: HAMP domain-containing histidine kinase [K18351; EC 2.7.13.3]
  ET445_04270: low molecular weight phosphotyrosine protein phosphatase [K25307; EC 3.1.3.48]
  ET445_16630: low molecular weight phosphatase family protein [K25307; EC 3.1.3.48]

This pathway is Two-component system - Agromyces protaetiae.
KEGG pathway agf02020
Class: Environmental Information Processing > Signal transduction
